Oxidative phosphorylation in Dothidotthia symphoricarpi CBS 119687

Class: Energy metabolism. Proteins placed by automatic annotation (unreviewed entries).

Other members. Genes: P153DRAFT_348063 (A0A6A6A244), P153DRAFT_370185 (A0A6A6A2X7), P153DRAFT_295517 (A0A6A6A705), P153DRAFT_364692 (A0A6A6AJV6)
